1-deoxy-D-xylulose 5-phosphate biosynthesis in Fischerella thermalis JSC-11

Class: Metabolic intermediate biosynthesis. Proteins placed by automatic annotation (unreviewed entries).

Sub-pathway: 1-deoxy-D-xylulose 5-phosphate from D-glyceraldehyde 3-phosphate and pyruvate
Step 1 of 1: 1-deoxy-D-xylulose-5-phosphate synthase (EC 2.2.1.7). Genes: dxs (FJSC11DRAFT_2895, G6FVJ8)
  D-glyceraldehyde 3-phosphate + pyruvate + H(+) = 1-deoxy-D-xylulose 5-phosphate + CO2 [RHEA:12605]
